SUMO is conjugated to E1 (UBA2:SAE1)

Organism: Sus scrofa
Source: Reactome R-SSC-3065676

Inferred computationally, by protein orthology, from the curated human pathway; names of forms and residue numbers follow that pathway's proteins.

Evidence (PubMed): 20674646, 21102611, 19923268, 20164921

Parent pathway: Processing and activation of SUMO

Steps:

Reaction 1: Conjugation of SUMO1 to UBA2:SAE1
Inputs: UBA2:SAE1 + ATP + SUMO1
Outputs: AMP + PPi + SUMO1:UBA2:SAE1
Compartment: nucleoplasm
Enzyme or catalyst: UBA2:SAE1, SUMO activating enzyme activity (active unit: UBA2)
Where:
  UBA2:SAE1 = complex of UBA2, SAE1
  SUMO1:UBA2:SAE1 = complex of SUMO1:UBA2, SAE1
  SUMO1:UBA2 = complex of SUMO1-C173-UBA2, UBA2-G97-SUMO1
  SUMO1-C173-UBA2: with S-(glycyl)-L-cysteine (Cys-Gly) at 173
  UBA2-G97-SUMO1: with S-(glycyl)-L-cysteine (Cys-Gly) at 97
Evidence (PubMed): 10187858, 19107418, 9920803, 20501649, 20164921
Follows, from another pathway: SENP1,2,5 proteolytically process SUMO1 (in SUMO is proteolytically processed)
Leads on, in another pathway, to: Transfer of SUMO1 from E1 to UBE2I (UBC9) (in SUMO is transferred from E1 to E2 (UBE2I, UBC9))

Members (3): SAE1, SUMO1, UBA2